A KEGG organism pathway
Organism: Haliotis rufescens (red abalone) (Eukaryotes > Animals > other Protostomes > Mollusks)
The steps and any description are KEGG's general ones. This genome's genes are matched to them by orthology.

[Reaction sequence 1]
1. (Glc)3 (GlcNAc)2 (Man)9 (Asn)1 => (Glc)2 (GlcNAc)2 (Man)9 (Asn)1. H2O + G00009 <=> beta-D-Glucose + G00171 (R05979, EC 3.2.1.106). Catalysed by mannosyl-oligosaccharide glucosidase: 124142031.
2. (Glc)2 (GlcNAc)2 (Man)9 (Asn)1 => (Glc)1 (GlcNAc)2 (Man)9 (Asn)1. H2O + G00171 <=> D-Glucose + G00010 (R05980, EC 3.2.1.207). Catalysed by mannosyl-oligosaccharide alpha-1,3-glucosidase: 124125106.
3. (Glc)1 (GlcNAc)2 (Man)9 (Asn)1 => (GlcNAc)2 (Man)9 (Asn)1. H2O + G00010 <=> D-Glucose + G00011 (R05981, EC 3.2.1.207). Catalysed by mannosyl-oligosaccharide alpha-1,3-glucosidase: 124125106.
4. (GlcNAc)2 (Man)9 (Asn)1 => (GlcNAc)2 (Man)8 (Asn)1. H2O + G00011 <=> D-Mannose + G10694 (R06722, EC 3.2.1.209). Catalysed by endoplasmic reticulum Man9GlcNAc2 1,2-alpha-mannosidase: 124152763.
5. (GlcNAc)2 (Man)8 (Asn)1 => (GlcNAc)2 (Man)5 (Asn)1. G10694 + 3 H2O <=> G00012 + 3 D-Mannose (R12479, EC 3.2.1.113). Catalysed by mannosyl-oligosaccharide alpha-1,2-mannosidase: 124124701.

[Reaction sequence 2]
1. Dolichyl phosphate => N-Acetyl-D-glucosaminyldiphosphodolichol. UDP-N-acetyl-alpha-D-glucosamine + Dolichyl phosphate <=> UMP + N-Acetyl-D-glucosaminyldiphosphodolichol (R05969, EC 2.7.8.15). Catalysed by UDP-N-acetylglucosamine--dolichyl-phosphate N-acetylglucosaminephosphotransferase: 124116545.
2. N-Acetyl-D-glucosaminyldiphosphodolichol => N,N'-Chitobiosyldiphosphodolichol. UDP-N-acetyl-D-glucosamine + N-Acetyl-D-glucosaminyldiphosphodolichol <=> UDP + N,N'-Chitobiosyldiphosphodolichol (R05970, EC 2.4.1.141). Catalysed by beta-1,4-N-acetylglucosaminyltransferase: 124115592.
3. N,N'-Chitobiosyldiphosphodolichol => (GlcNAc)2 (Man)1 (PP-Dol)1. GDP-D-mannose + N,N'-Chitobiosyldiphosphodolichol <=> GDP + G00003 (R05972, EC 2.4.1.142). Catalysed by beta-1,4-mannosyltransferase: 124142282.
4. (GlcNAc)2 (Man)1 (PP-Dol)1 => (GlcNAc)2 (Man)2 (PP-Dol)1. GDP-D-mannose + G00003 <=> GDP + G00004 (R05973, EC 2.4.1.132). Catalysed by alpha-1,3/alpha-1,6-mannosyltransferase: 124112788.
5. (GlcNAc)2 (Man)2 (PP-Dol)1 => (GlcNAc)2 (Man)3 (PP-Dol)1. GDP-D-mannose + G00004 <=> GDP + G00005 (R06238, EC 2.4.1.257). Catalysed by alpha-1,3/alpha-1,6-mannosyltransferase: 124112788.
6. (GlcNAc)2 (Man)3 (PP-Dol)1 => (GlcNAc)2 (Man)4 (PP-Dol)1. G00005 + GDP-D-mannose <=> G10526 + GDP (R06127, EC 2.4.1.131). Catalysed by alpha-1,2-mannosyltransferase: 124137469.
7. (GlcNAc)2 (Man)4 (PP-Dol)1 => (GlcNAc)2 (Man)5 (PP-Dol)1. G10526 + GDP-D-mannose <=> G00006 + GDP (R06128, EC 2.4.1.131). Catalysed by alpha-1,2-mannosyltransferase: 124137469.
8. (GlcNAc)2 (Man)5 (PP-Dol)1 => (GlcNAc)2 (Man)6 (PP-Dol)1. Dolichyl phosphate D-mannose + G00006 <=> Dolichyl phosphate + G10595 (R06258, EC 2.4.1.258). Catalysed by alpha-1,3-mannosyltransferase: 124116910.
9. (GlcNAc)2 (Man)6 (PP-Dol)1 => (GlcNAc)2 (Man)7 (PP-Dol)1. Dolichyl phosphate D-mannose + G10595 <=> Dolichyl phosphate + G10596 (R06259, EC 2.4.1.259). Catalysed by alpha-1,2-mannosyltransferase: 124147816.
10. (GlcNAc)2 (Man)7 (PP-Dol)1 => (GlcNAc)2 (Man)8 (PP-Dol)1. Dolichyl phosphate D-mannose + G10596 <=> Dolichyl phosphate + G10597 (R06260, EC 2.4.1.260). Catalysed by alpha-1,6-mannosyltransferase: 124136036.
11. (GlcNAc)2 (Man)8 (PP-Dol)1 => (GlcNAc)2 (Man)9 (PP-Dol)1. Dolichyl phosphate D-mannose + G10597 <=> Dolichyl phosphate + G00007 (R06261, EC 2.4.1.261). Catalysed by alpha-1,2-mannosyltransferase: 124147816.
12. From the substrate of step 1: Dolichyl phosphate => Dolichyl beta-D-glucosyl phosphate. UDP-glucose + Dolichyl phosphate <=> UDP + Dolichyl beta-D-glucosyl phosphate (R01005, EC 2.4.1.117). Catalysed by dolichyl-phosphate beta-glucosyltransferase: 124144188.
13. Dolichyl beta-D-glucosyl phosphate + (GlcNAc)2 (Man)9 (PP-Dol)1 => (Glc)1 (GlcNAc)2 (Man)9 (PP-Dol)1. Dolichyl D-glucosyl phosphate + G00007 <=> Dolichyl phosphate + G10598 (R06262, EC 2.4.1.267). Catalysed by alpha-1,3-glucosyltransferase: 124149446.
14. (Glc)1 (GlcNAc)2 (Man)9 (PP-Dol)1 => (Glc)2 (GlcNAc)2 (Man)9 (PP-Dol)1. Dolichyl D-glucosyl phosphate + G10598 <=> Dolichyl phosphate + G10599 (R06263, EC 2.4.1.265). Catalysed by alpha-1,3-glucosyltransferase: 124133657.
15. (Glc)2 (GlcNAc)2 (Man)9 (PP-Dol)1 => (Glc)3 (GlcNAc)2 (Man)9 (PP-Dol)1. Dolichyl D-glucosyl phosphate + G10599 <=> Dolichyl phosphate + G00008 (R06264, EC 2.4.1.256). Catalysed by alpha-1,2-glucosyltransferase: 124136088.

[Reaction sequence 3 (genes listed for only part of it)]
1. (GlcNAc)3 (Man)5 (Asn)1 => (GlcNAc)3 (Man)3 (Asn)1. G00013 + 2 H2O <=> G00014 + 2 alpha-D-Mannose (R05984, EC 3.2.1.114). Catalysed by alpha-mannosidase II: 124122870, 124143923, 124148741.
2. (GlcNAc)3 (Man)3 (Asn)1 => (GlcNAc)4 (Man)3 (Asn)1. UDP-N-acetyl-D-glucosamine + G00014 <=> UDP + G00015 (R05985, EC 2.4.1.143). Catalysed by alpha-1,6-mannosyl-glycoprotein beta-1,2-N-acetylglucosaminyltransferase: 124120692, 124121627, 124136605.
3. (GlcNAc)4 (Man)3 (Asn)1 => (GlcNAc)5 (Man)3 (Asn)1. UDP-N-acetyl-D-glucosamine + G00015 <=> UDP + G00019 (R05986, EC 2.4.1.144). Catalysed by beta-1,4-mannosyl-glycoprotein beta-1,4-N-acetylglucosaminyltransferase: 124129253, 124132926, 124132932, 124132933, 124132988.
4. From the product of step 2: (GlcNAc)4 (Man)3 (Asn)1 => (GlcNAc)5 (Man)3 (Asn)1. UDP-N-acetyl-D-glucosamine + G00015 <=> UDP + G00020 (R05987, EC 2.4.1.145). Catalysed by alpha-1,3-mannosylglycoprotein beta-1,4-N-acetylglucosaminyltransferase A/B: 124115636.
5. (GlcNAc)5 (Man)3 (Asn)1 => (GlcNAc)6 (Man)3 (Asn)1. UDP-N-acetyl-D-glucosamine + G00020 <=> UDP + G00021 (R05991, EC 2.4.1.155). Catalysed by alpha-1,3(6)-mannosylglycoprotein beta-1,6-N-acetyl-glucosaminyltransferase: 124149529.
6. (GlcNAc)6 (Man)3 (Asn)1 => (GlcNAc)7 (Man)3 (Asn)1. UDP-N-acetyl-D-glucosamine + G00021 <=> UDP + G00022 (R05992, EC 2.4.1.201). Catalysed by alpha-1,3-mannosylglycoprotein beta-1,4-N-acetylglucosaminyltransferase C: 124126230, 124152785, 125374752.
7. From the product of step 2: (GlcNAc)4 (Man)3 (Asn)1 => Core fucose. GDP-L-fucose + G00015 <=> GDP + Core fucose (R05988, EC 2.4.1.68). Catalysed by glycoprotein 6-alpha-L-fucosyltransferase: 124146151, 125384239.
8. Core fucose => (Gal)2 (GlcNAc)4 (LFuc)1 (Man)3 (Asn)1. 2 UDP-D-galactose + Core fucose <=> 2 UDP + G00017 (R05989, EC 2.4.1.38). Catalysed by beta-1,4-galactosyltransferase 3: 124113009, 124113013, 124113020, 124117989, 124124177, 124124179, 124133533, 124133590, 124133624, 124138556, 124138617, 124150354, 124150651.
9. (Gal)2 (GlcNAc)4 (LFuc)1 (Man)3 (Asn)1 => DS 3. Reaction R05990. No gene is listed for this step.

[Further reactions]
- (Glc)3 (GlcNAc)2 (Man)9 (PP-Dol)1 + Protein asparagine => Dolichyl diphosphate + (Glc)3 (GlcNAc)2 (Man)9 (Asn)1. Protein asparagine + G00008 <=> Dolichyl diphosphate + G00009 (R05976, EC 2.4.99.18). Catalysed by dolichyl-diphosphooligosaccharide---protein glycosyltransferase: 124114645, 124139442; dolichyl-diphosphooligosaccharide---protein glycosyltransferase subunit 1 (ribophorin I): 124111560; dolichyl-diphosphooligosaccharide---protein glycosyltransferase subunit 2 (ribophorin II): 124136462; dolichyl-diphosphooligosaccharide---protein glycosyltransferase subunit DAD1/OST2: 124112221; dolichyl-diphosphooligosaccharide---protein glycosyltransferase subunit DDOST/WBP1: 124115473; dolichyl-diphosphooligosaccharide---protein glycosyltransferase subunit MAGT1/TUSC3: 124110458; oligosaccharyltransferase complex subunit OSTC: 124142494; dolichyl-diphosphooligosaccharide--protein glycosyltransferase subunit KCP2: 124135687.
- Dolichol => Dolichyl phosphate. CTP + Dolichol <=> CDP + Dolichyl phosphate (R01018, EC 2.7.1.108). Catalysed by dolichol kinase: 124135713.
- GDP-mannose + Dolichyl phosphate => Dolichyl phosphate D-mannose. GDP-mannose + Dolichyl phosphate <=> GDP + Dolichyl phosphate D-mannose (R01009, EC 2.4.1.83). Catalysed by dolichol-phosphate mannosyltransferase: 124119435; dolichol phosphate-mannose biosynthesis regulatory protein: 124115982; dolichol-phosphate mannosyltransferase subunit 3: 125383483.
- (GlcNAc)2 (Man)5 (Asn)1 => (GlcNAc)3 (Man)5 (Asn)1. UDP-N-acetyl-D-glucosamine + G00012 <=> UDP + G00013 (R05983, EC 2.4.1.101). Catalysed by alpha-1,3-mannosyl-glycoprotein beta-1,2-N-acetylglucosaminyltransferase: 124151631.
- Dolichyl diphosphate => Dolichyl phosphate. Dolichyl diphosphate + H2O <=> Dolichyl phosphate + Orthophosphate (R01004, EC 3.6.1.43). Catalysed by dolichyldiphosphatase: 124148960.
- Polyprenol => Dolichol. Dolichol + NADP+ <=> Polyprenol + NADPH + H+ (R12299, EC 1.3.1.94). Catalysed by 3-oxo-5-alpha-steroid 4-dehydrogenase 3 / polyprenol reductase: 124146038.
- Polyprenol => ditrans,polycis-Polyprenal. Polyprenol + NAD+ <=> ditrans,polycis-Polyprenal + NADH + H+ (R13402, EC 1.1.1.441). Catalysed by polyprenol dehydrogenase [NAD(P)H]: 124119973, 124143697.
- ditrans,polycis-Polyprenal => Dolichal. Dolichal + NADP+ <=> ditrans,polycis-Polyprenal + NADPH + H+ (R13444, EC 1.3.1.94). Catalysed by 3-oxo-5-alpha-steroid 4-dehydrogenase 3 / polyprenol reductase: 124146038.
- Dolichal => Dolichol. Dolichol + NADP+ <=> Dolichal + NADPH + H+ (R13403, EC 1.1.1.441). Catalysed by polyprenol dehydrogenase [NAD(P)H]: 124119973, 124143697.

[Interactions and regulation (reference wiring, genes placed by orthology)]
- 124152763 [MAN1B] is linked to 124124701 [MAN1A_C] (relation type not given).
- 124124701 [MAN1A_C] is linked to 124151631 [MGAT1] (relation type not given).

[Compounds on the reference map, across all species]
GDP-mannose; Dolichyl phosphate; Dolichol; Dolichyl diphosphate; Dolichyl beta-D-glucosyl phosphate; Protein asparagine; Dolichyl phosphate D-mannose; Polyprenol; ditrans,polycis-Polyprenal; Dolichal; N-Acetyl-D-glucosaminyldiphosphodolichol; N,N'-Chitobiosyldiphosphodolichol; (GlcNAc)2 (Man)1 (PP-Dol)1; (GlcNAc)2 (Man)2 (PP-Dol)1; (GlcNAc)2 (Man)3 (PP-Dol)1; (GlcNAc)2 (Man)5 (PP-Dol)1; (GlcNAc)2 (Man)9 (PP-Dol)1; (Glc)3 (GlcNAc)2 (Man)9 (PP-Dol)1; (Glc)3 (GlcNAc)2 (Man)9 (Asn)1; (Glc)1 (GlcNAc)2 (Man)9 (Asn)1; (GlcNAc)2 (Man)9 (Asn)1; (GlcNAc)2 (Man)5 (Asn)1; (GlcNAc)3 (Man)5 (Asn)1; (GlcNAc)3 (Man)3 (Asn)1; (GlcNAc)4 (Man)3 (Asn)1; Core fucose; (Gal)2 (GlcNAc)4 (LFuc)1 (Man)3 (Asn)1; DS 3; (GlcNAc)5 (Man)3 (Asn)1; (GlcNAc)5 (Man)3 (Asn)1; (GlcNAc)6 (Man)3 (Asn)1; (GlcNAc)7 (Man)3 (Asn)1; (Glc)2 (GlcNAc)2 (Man)9 (Asn)1; (GlcNAc)2 (Man)4 (PP-Dol)1; (GlcNAc)2 (Man)6 (PP-Dol)1; (GlcNAc)2 (Man)7 (PP-Dol)1; (GlcNAc)2 (Man)8 (PP-Dol)1; (Glc)1 (GlcNAc)2 (Man)9 (PP-Dol)1; (Glc)2 (GlcNAc)2 (Man)9 (PP-Dol)1; (GlcNAc)2 (Man)8 (Asn)1

This pathway is N-Glycan biosynthesis - Haliotis rufescens (red abalone).
KEGG pathway hrf00510
Class: Metabolism > Glycan biosynthesis and metabolism

N-glycans or asparagine-linked glycans are major constituents of glycoproteins in eukaryotes. N-glycans are covalently attached to asparagine with the consensus sequence of Asn-X-Ser/Thr by an N-glycosidic bond, GlcNAc b1- Asn. Biosynthesis of N-glycans begins on the cytoplasmic face of the ER membrane with the transferase reaction of UDP-GlcNAc and the lipid-like precursor P-Dol (dolichol phosphate) to generate GlcNAc a1- PP-Dol. After sequential addition of monosaccharides by ALG glycosyltransferases, the N-glycan precursor is attached by the OST (oligosaccharyltransferase) complex to the polypeptide chain that is being synthesized and translocated through the ER membrane. The protein-bound N-glycan precursor is subsequently trimmed, extended, and modified in the ER and Golgi by a complex series of reactions catalyzed by membrane-bound glycosidases and glycosyltransferases. N-glycans thus synthesized are classified into three types: high-mannose type, complex type, and hybrid type. Defects in N-glycan biosynthesis lead to a variety of human diseases known as congenital disorders of glycosylation.

[Modules complete in this genome]
- N-glycosylation by oligosaccharyltransferase (M00072)
- N-glycan precursor trimming (M00073)

[Related pathways]
- Fructose and mannose metabolism; Other glycan degradation; Various types of N-glycan biosynthesis; Mannose type O-glycan biosynthesis; Amino sugar and nucleotide sugar metabolism; Glycosaminoglycan biosynthesis - keratan sulfate; Glycosylphosphatidylinositol (GPI)-anchor biosynthesis; Terpenoid backbone biosynthesis
